7-cyano-7-deazaguanine biosynthesis in Urechidicola croceus

Class: Purine metabolism. Proteins placed by automatic annotation (unreviewed entries).

Member: 6-carboxytetrahydropterin synthase (EC 4.1.2.50). Genes: LPB138_04170 (A0A1D8P5V0), LPB138_06695 (A0A1D8P734), LPB138_11175 (A0A1D8P9G9)
  7,8-dihydroneopterin 3'-triphosphate + H2O = 6-carboxy-5,6,7,8-tetrahydropterin + triphosphate + acetaldehyde + 2 H(+) [RHEA:27966]
Member: 7-carboxy-7-deazaguanine synthase (EC 4.3.99.3). Genes: queE (LPB138_00665, A0A1D8P3X1)
  6-carboxy-5,6,7,8-tetrahydropterin + H(+) = 7-carboxy-7-carbaguanine + NH4(+) [RHEA:27974]
